A KEGG organism pathway
Organism: Clostridium thermosuccinogenes (Prokaryotes > Bacteria > Clostridia > Clostridium)
Projected from a reference pathway through KEGG orthologs, so not all of it need apply to this organism.

Reaction sequence 1:
1) D-Glucose 1-phosphate => dTDP-glucose. dTTP + D-Glucose 1-phosphate <=> Diphosphate + dTDP-glucose (R02328, EC 2.7.7.24). Catalysed by glucose-1-phosphate thymidylyltransferase: rfbA (CDO33_00715), rfbA (CDO33_01205).
2) dTDP-glucose => dTDP-4-oxo-6-deoxy-D-glucose. dTDP-glucose <=> dTDP-4-oxo-6-deoxy-D-glucose + H2O (R06513, EC 4.2.1.46). Catalysed by dTDP-glucose 4,6-dehydratase: CDO33_00710, rfbB (CDO33_01215).
3) dTDP-4-oxo-6-deoxy-D-glucose <=> dTDP-4-dehydro-beta-L-rhamnose (R06514, EC 5.1.3.13). Catalysed by dTDP-4-dehydrorhamnose 3,5-epimerase: rfbC (CDO33_01210).
4) dTDP-4-dehydro-beta-L-rhamnose => dTDP-L-rhamnose. dTDP-L-rhamnose + NADP+ <=> dTDP-4-dehydro-beta-L-rhamnose + NADPH + H+ (R02777, EC 1.1.1.133). Catalysed by dTDP-4-dehydrorhamnose reductase: rfbD (CDO33_01220).

Further reactions:
D-Glucose 1-phosphate <=> D-Glucose 6-phosphate (R08639, EC 5.4.2.2). Catalysed by phosphoglucomutase: CDO33_05685.
myo-Inositol => 2,4,6/3,5-Pentahydroxycyclohexanone. myo-Inositol + NAD+ <=> 2,4,6/3,5-Pentahydroxycyclohexanone + NADH + H+ (R01183, EC 1.1.1.18). Catalysed by myo-inositol 2-dehydrogenase / D-chiro-inositol 1-dehydrogenase: iolG (CDO33_05895).
D-Glucose => D-Glucose 6-phosphate. ATP + D-Glucose <=> ADP + D-Glucose 6-phosphate (R00299, EC 2.7.1.2). Catalysed by glucokinase: CDO33_03980, CDO33_17645.

Name of this pathway: Streptomycin biosynthesis - Clostridium thermosuccinogenes
KEGG pathway cthd00521
Class: Metabolism > Biosynthesis of other secondary metabolites

Modules complete in this genome:
dTDP-L-Rha biosynthesis, Glc-1P => dTDP-L-Rha (M00793)
